Pathway: Ether lipid metabolism - Panthera pardus (leopard)
KEGG pathway ppad00565
Organism: Panthera pardus (leopard) (Eukaryotes > Animals > Mammals > Carnivora)
Projected from a reference pathway through KEGG orthologs, so not all of it need apply to this organism.
Class: Metabolism > Lipid metabolism

Sulfoglycolipids biosynthesis, ceramide/1-alkyl-2-acylglycerol => sulfatide/seminolipid (module M00067, complete in this genome)
(1) N-Acylsphingosine => Galactosylceramide. UDP-alpha-D-galactose + N-Acylsphingosine <=> UDP + Galactosylceramide (R01500, EC 2.4.1.47). Catalysed by ceramide galactosyltransferase: UGT8 (109248503).
(2) Galactosylceramide => Sulfatide. 3'-Phosphoadenylyl sulfate + Galactosylceramide <=> Adenosine 3',5'-bisphosphate + Sulfatide (R04017, EC 2.8.2.11). Catalysed by galactosylceramide sulfotransferase: GAL3ST1 (109253593).
(3) New starting compound: 1-Alkyl-2-acylglycerol => Galactosyl-1-alkyl-2-acylglycerol. 1-Alkyl-2-acylglycerol + UDP-alpha-D-galactose <=> Galactosyl-1-alkyl-2-acylglycerol + UDP (R10804, EC 2.4.1.47). Catalysed by ceramide galactosyltransferase: UGT8.
(4) Galactosyl-1-alkyl-2-acylglycerol => Seminolipid. 3'-Phosphoadenylyl sulfate + Galactosyl-1-alkyl-2-acylglycerol <=> Adenosine 3',5'-bisphosphate + Seminolipid (R10805, EC 2.8.2.11). Catalysed by galactosylceramide sulfotransferase: GAL3ST1.

Further reactions
- 1-(1-Alkenyl)-sn-glycero-3-phosphocholine => sn-Glycero-3-phosphocholine. 1-(1-Alkenyl)-sn-glycero-3-phosphocholine + H2O <=> Aldehyde + sn-Glycero-3-phosphocholine (R02745, EC 3.3.2.2). Catalysed by alkenylglycerophosphocholine hydrolase: TMEM86B (109259907), TMEM86A (109271230).
- sn-Glycero-3-phosphoethanolamine => 1-(1-Alkenyl)-sn-glycero-3-phosphoethanolamine. 1-(1-Alkenyl)-sn-glycero-3-phosphoethanolamine + H2O <=> Aldehyde + sn-Glycero-3-phosphoethanolamine (R03415, EC 3.3.2.2). Catalysed by alkenylglycerophosphocholine hydrolase: TMEM86B, TMEM86A.
- 1-(1-Alkenyl)-sn-glycero-3-phosphoethanolamine => O-1-Alk-1-enyl-2-acyl-sn-glycero-3-phosphoethanolamine. Acyl-CoA + 1-(1-Alkenyl)-sn-glycero-3-phosphoethanolamine <=> CoA + O-1-Alk-1-enyl-2-acyl-sn-glycero-3-phosphoethanolamine (R04413, EC 2.3.1.121). Catalysed by lysophospholipid acyltransferase: LPCAT4 (109258495).
- O-1-Alk-1-enyl-2-acyl-sn-glycero-3-phosphoethanolamine => 1-(1-Alkenyl)-sn-glycero-3-phosphoethanolamine. O-1-Alk-1-enyl-2-acyl-sn-glycero-3-phosphoethanolamine + H2O <=> 1-(1-Alkenyl)-sn-glycero-3-phosphoethanolamine + Carboxylate (R07379, EC 3.1.1.4). Catalysed by secretory phospholipase A2: PLA2G3 (109253611), PLA2G12B (109264399), PLA2G2E (109274233), 109274235, PLA2G2D (109274236), PLA2G2F (109274237), PLA2G2C (109274238), PLA2G1B (109277541), 109278362; phospholipase B1, membrane-associated: PLB1 (109266508); cytosolic phospholipase A2: PLA2G4A (109253583), PLA2G4F (109263108), PLA2G4D (109263110), PLA2G4E (109263111); HRAS-like suppressor 3: 109246626.
- 1-(1-Alkenyl)-sn-glycero-3-phosphoethanolamine => 1-(1-Alkenyl)-sn-glycerol. 1-(1-Alkenyl)-sn-glycero-3-phosphoethanolamine + H2O <=> 1-(1-Alkenyl)-sn-glycerol + Ethanolamine phosphate (R07380, EC 3.1.4.-). Catalysed by ectonucleotide pyrophosphatase/phosphodiesterase family member 6: ENPP6 (109251027).
- 1-(1-Alkenyl)-sn-glycero-3-phosphoethanolamine => 1-(1-Alkenyl)-sn-glycero-3-phosphate. 1-(1-Alkenyl)-sn-glycero-3-phosphoethanolamine + H2O <=> 1-(1-Alkenyl)-sn-glycero-3-phosphate + Ethanolamine (R07388, EC 3.1.4.39). Catalysed by ectonucleotide pyrophosphatase/phosphodiesterase family member 2: ENPP2 (109273221); lysophospholipase D: GDPD1 (109256138), GDPD3 (109261345).
- O-1-Alk-1-enyl-2-acyl-sn-glycero-3-phosphoethanolamine <=> 1-Alkenyl-2-acylglycerol. O-1-Alk-1-enyl-2-acyl-sn-glycero-3-phosphoethanolamine + CMP <=> 1-Alkenyl-2-acylglycerol + CDP-ethanolamine (R07384, EC 2.7.8.1). Catalysed by ethanolaminephosphotransferase: SELENOI (109267239); choline/ethanolamine phosphotransferase: CEPT1 (109272032).
- O-1-Alk-1-enyl-2-acyl-sn-glycero-3-phosphoethanolamine => 2-Acyl-1-(1-alkenyl)-sn-glycero-3-phosphate. O-1-Alk-1-enyl-2-acyl-sn-glycero-3-phosphoethanolamine + H2O <=> 2-Acyl-1-(1-alkenyl)-sn-glycero-3-phosphate + Ethanolamine (R07385, EC 3.1.4.4). Catalysed by phospholipase D1/2: PLD2 (109246097), PLD1 (109275130); phospholipase D3/4: PLD3 (109256569), PLD4 (109257836).
- 1-Alkyl-2-acetyl-sn-glycerol => 2-Acetyl-1-alkyl-sn-glycero-3-phosphocholine. CDP-choline + 1-Alkyl-2-acetyl-sn-glycerol <=> CMP + 2-Acetyl-1-alkyl-sn-glycero-3-phosphocholine (R04321, EC 2.7.8.2). Catalysed by diacylglycerol cholinephosphotransferase: CHPT1 (109265407); choline/ethanolamine phosphotransferase: CEPT1.
- 2-Acetyl-1-alkyl-sn-glycero-3-phosphocholine => 1-Organyl-2-lyso-sn-glycero-3-phosphocholine. 2-Acetyl-1-alkyl-sn-glycero-3-phosphocholine + H2O <=> 1-Organyl-2-lyso-sn-glycero-3-phosphocholine + Acetate (R04452, EC 3.1.1.47). Catalysed by platelet-activating factor acetylhydrolase: PLA2G7 (109271707), PAFAH2 (109274346); platelet-activating factor acetylhydrolase IB subunit alpha: PAFAH1B1 (109255123); platelet-activating factor acetylhydrolase IB subunit beta/gamma: PAFAH1B3 (109257989), PAFAH1B2 (109278593).
- 1-Organyl-2-lyso-sn-glycero-3-phosphocholine => 2-Acetyl-1-alkyl-sn-glycero-3-phosphocholine. Acetyl-CoA + 1-Organyl-2-lyso-sn-glycero-3-phosphocholine <=> CoA + 2-Acetyl-1-alkyl-sn-glycero-3-phosphocholine (R03437, EC 2.3.1.67). Catalysed by lysophosphatidylcholine acyltransferase / lyso-PAF acetyltransferase: LPCAT1 (109267860), LPCAT2 (109270905); lysophospholipid acyltransferase: LPCAT4.
- 1-Organyl-2-lyso-sn-glycero-3-phosphocholine => 1-Radyl-2-acyl-sn-glycero-3-phosphocholine. Acyl-CoA + 1-Organyl-2-lyso-sn-glycero-3-phosphocholine <=> CoA + 1-Radyl-2-acyl-sn-glycero-3-phosphocholine (R03438, EC 2.3.1.23). Catalysed by lysophosphatidylcholine acyltransferase / lyso-PAF acetyltransferase: LPCAT1, LPCAT2.
- 1-Radyl-2-acyl-sn-glycero-3-phosphocholine => 1-Organyl-2-lyso-sn-glycero-3-phosphocholine. 1-Radyl-2-acyl-sn-glycero-3-phosphocholine + H2O <=> 1-Organyl-2-lyso-sn-glycero-3-phosphocholine + Carboxylate (R07387, EC 3.1.1.4). Catalysed by secretory phospholipase A2: PLA2G3, PLA2G12B, PLA2G2E, 109274235, PLA2G2D, PLA2G2F, PLA2G2C, PLA2G1B, 109278362; phospholipase B1, membrane-associated: PLB1; cytosolic phospholipase A2: PLA2G4A, PLA2G4F, PLA2G4D, PLA2G4E; HRAS-like suppressor 3: 109246626.
- 2-Acyl-1-alkyl-sn-glycero-3-phosphate => 1-Alkyl-2-acylglycerol. 2-Acyl-1-alkyl-sn-glycero-3-phosphate + H2O <=> 1-Alkyl-2-acylglycerol + Orthophosphate (R04162, EC 3.1.3.4). Catalysed by phospholipid phosphatase: PLPP1 (109246335), PLPP2 (109257719), PLPP3 (109266799).
- 1-Alkyl-2-acylglycerol => 1-Alkyl-2-acylglycerophosphoethanolamine. CDP-ethanolamine + 1-Alkyl-2-acylglycerol <=> CMP + 1-Alkyl-2-acylglycerophosphoethanolamine (R06364, EC 2.7.8.1). Catalysed by ethanolaminephosphotransferase: SELENOI; choline/ethanolamine phosphotransferase: CEPT1.
- 1-Alkyl-2-acylglycerophosphoethanolamine => O-1-Alk-1-enyl-2-acyl-sn-glycero-3-phosphoethanolamine. 1-Alkyl-2-acylglycerophosphoethanolamine + 2 Ferrocytochrome b5 + Oxygen + 2 H+ <=> O-1-Alk-1-enyl-2-acyl-sn-glycero-3-phosphoethanolamine + 2 Ferricytochrome b5 + 2 H2O (R04571, EC 1.14.19.77). Catalysed by plasmanylethanolamine desaturase: PEDS1 (109272284).
- 1-Alkyl-2-acylglycerol => 1-Radyl-2-acyl-sn-glycero-3-phosphocholine. 1-Alkyl-2-acylglycerol + CDP-choline <=> 1-Radyl-2-acyl-sn-glycero-3-phosphocholine + CMP (R07389, EC 2.7.8.2). Catalysed by diacylglycerol cholinephosphotransferase: CHPT1; choline/ethanolamine phosphotransferase: CEPT1.
- Acylglycerone phosphate => O-Alkylglycerone phosphate. Acylglycerone phosphate + Long-chain alcohol <=> O-Alkylglycerone phosphate + Long-chain acid anion (R04311, EC 2.5.1.26). Catalysed by alkyldihydroxyacetonephosphate synthase: AGPS (109273571).

Modules complete in this genome
- Sulfoglycolipids biosynthesis, ceramide/1-alkyl-2-acylglycerol => sulfatide/seminolipid (M00067)
